Cell wall organisation > pectin > rhamnogalacturonan I
Zostera marina, MapMan bin assignment (PLAZA 5.0)

Identifier: 21.3.2
Parent bin: Cell wall organisation > pectin
Child terms with annotated genes: Cell wall organisation > pectin > rhamnogalacturonan I > biosynthesis (11); Cell wall organisation > pectin > rhamnogalacturonan I > modification and degradation (14)

Cell wall organisation > pectin > rhamnogalacturonan I > biosynthesis (11):
Zosma03g30360, Zosma03g20520, Zosma02g17020, Zosma04g19570, Zosma03g22660, Zosma02g21040, Zosma03g13270, Zosma03g20550, Zosma03g20490, Zosma02g17010, Zosma05g18890

Cell wall organisation > pectin > rhamnogalacturonan I > modification and degradation (14):
- Zosma03g33300
- Zosma01g20620
- Zosma06g12930
- Zosma01g32860
- Zosma06g04600
- Zosma02g25700
- Zosma06g23670
- Zosma05g05960
- Zosma02g05920
- Zosma01g03250
- Zosma03g03290
- Zosma02g05480
- Zosma02g05910
- Zosma01g08230
